Clusters of the STRING functional association network
Organism: Phaeobacter italicus

Mixed, incl. BON domain, and Alpha/beta knot methyltransferases: CRL15304.1, oprF, rsmE, CRL15308.1, CRL15309.1
Mostly uncharacterized, incl. Regulation of protein targeting, and Outer membrane: CRL13003.1, CRL13059.1, CRL13144.1, CRL13145.1, CRL13280.1, CRL13806.1, CRL13942.1, CRL13945.1, CRL14082.1, corC, xerD_2, CRL14132.1, CRL14133.1, CRL14211.1, CRL14272.1, CRL14318.1, CRL14446.1, CRL14447.1, CRL14512.1, CRL14670.1, CRL14939.1, bdhA_4, CRL14941.1, CRL14943.1, CRL15108.1, CRL15290.1, CRL15330.1, CRL15356.1, tamB, tamA, dmlR_6, CRL15821.1, CRL16266.1, CRL16273.1, CRL16275.1, opmA, CRL16277.1, CRL16326.1, CRL16663.1, CRL16686.1
Mostly uncharacterized, incl. Regulation of protein targeting, and Outer membrane: CRL13003.1, CRL13059.1, CRL13144.1, CRL13145.1, CRL13280.1, CRL13806.1, CRL13942.1, CRL13945.1, CRL14082.1, CRL14211.1, CRL14272.1, CRL14318.1, CRL14446.1, CRL14447.1, CRL14512.1, CRL14670.1, CRL14943.1, CRL15108.1, CRL15290.1, CRL15330.1, CRL15356.1, tamB, tamA, dmlR_6, CRL15821.1, CRL16266.1, CRL16273.1, CRL16275.1, opmA, CRL16277.1, CRL16326.1, CRL16663.1, CRL16686.1
Mostly uncharacterized, incl. Pilus assembly, and Rhomboid family: CRL13059.1, CRL13144.1, CRL13145.1, CRL13942.1, CRL14082.1, CRL14318.1, CRL14446.1, CRL14447.1, CRL14670.1, CRL14943.1, CRL15108.1, CRL15290.1, CRL15330.1, CRL16266.1, CRL16273.1, CRL16275.1, opmA, CRL16277.1, CRL16326.1, CRL16663.1
Mostly uncharacterized, incl. Rhomboid family, and Invasion protein B: CRL13059.1, CRL13942.1, CRL14082.1, CRL14318.1, CRL14446.1, CRL14447.1, CRL14670.1, CRL14943.1, CRL15108.1, CRL15290.1, CRL15330.1, CRL16266.1, CRL16326.1, CRL16663.1
Mixed, incl. Rhomboid family, and D-gluconate metabolic process: CRL13059.1, CRL13942.1, CRL14670.1, CRL15108.1, CRL15290.1, CRL16266.1
Mostly uncharacterized, incl. AsmA-like, C-terminal, and Surface antigen D15-like: CRL13003.1, CRL13280.1, CRL13806.1, CRL13945.1, CRL14211.1, CRL14272.1, CRL14512.1, CRL15356.1, tamB, tamA, dmlR_6, CRL15821.1, CRL16686.1
Mixed, incl. Steroid degradation, and Hint domain: CRL13003.1, CRL13280.1, CRL13806.1, CRL13945.1, CRL14211.1, CRL14512.1
Mostly uncharacterized, incl. DNA integration, and Phospholipid binding: CRL13253.1, CRL13294.1, CRL13447.1, CRL14193.1, CRL14194.1, quiP, CRL14218.1, CRL15580.1, xerC_3, CRL15582.1, CRL15939.1, CRL16031.1, glnE, CRL16159.1, rlmI, CRL16161.1, loiP, CRL16651.1, CRL16680.1, CRL16681.1, CRL16735.1, yddE_2, CRL16737.1, ibpA_2, CRL16739.1
Mostly uncharacterized, incl. Phospholipid binding, and PUA domain superfamily: CRL13253.1, CRL13294.1, CRL13447.1, CRL14193.1, CRL14194.1, quiP, CRL14218.1, CRL15939.1, CRL16031.1, glnE, CRL16159.1, rlmI, CRL16161.1, loiP, CRL16651.1, CRL16680.1, CRL16681.1
Mixed, incl. Phospholipid binding, and Penicillin and cephalosporin biosynthesis: CRL13294.1, CRL13447.1, quiP, CRL14218.1, CRL15939.1, CRL16031.1, loiP, CRL16651.1, CRL16680.1, CRL16681.1
Uncharacterized: CRL13294.1, CRL13447.1, CRL15939.1, CRL16031.1, CRL16651.1
Mixed, incl. HSP20-like chaperone, and Phenazine biosynthesis PhzF protein: CRL16735.1, yddE_2, CRL16737.1, ibpA_2, CRL16739.1
Mostly uncharacterized, incl. Glyoxalase-like domain, and Methylamine metabolic process: CRL13409.1, CRL13914.1, CRL14627.1, CRL15134.1, CRL15135.1, CRL16035.1, CRL16036.1, CRL16038.1, yncA, djlA, CRL16041.1, CRL16042.1
Mixed, incl. Glyoxalase-like domain, and Acetyltransferase (GNAT) domain: CRL16035.1, CRL16036.1, CRL16038.1, yncA, djlA, CRL16041.1
Mixed, incl. Glyoxalase-like domain, and Regulation of DNA-templated transcription, elongation: CRL15338.1, greA, CRL15340.1, CRL15341.1, soxR
Mixed, incl. EF-hand domain, and Sigma-70, region 4: CRL13246.1, CRL13247.1, CRL13248.1, sigW_1, CRL13250.1, CRL13251.1
Mixed, incl. Stress response, and ATPase, AAA-type, core: hslR, hflK_1, hflC, CRL13723.1, dnaK_1, clpP, clpX, miaA, hfq, hflX, clpS, ftsH, hslV, hslU, hrcA, grpE, hslO, dnaJ, dnaK_2, lon, clpB, groL, groS, clpA
Mixed, incl. Glycosyl transferase family 2, and Cellular polysaccharide biosynthetic process: CRL13799.1, CRL13801.1, CRL13802.1, prfC, CRL13804.1, CRL13809.1, CRL13837.1, CRL13838.1, CRL13839.1, CRL13840.1, CRL13841.1, CRL13856.1, CRL14952.1, CRL14957.1, CRL14958.1, CRL14959.1, CRL14960.1, CRL15071.1, CRL15072.1, CRL15074.1, CRL15426.1, ywqD, CRL15536.1, tuaB_2, pimB_2, CRL15539.1, CRL15540.1, CRL15541.1, CRL15542.1, wbbL, CRL15546.1, tagA, CRL15548.1, CRL15549.1, CRL15756.1, CRL15808.1, CRL15927.1, CRL16050.1, CRL16080.1, CRL16145.1, CRL16146.1, lysDH, CRL16341.1, CRL16343.1, CRL16344.1, ompR_4, CRL16531.1, CRL16662.1, gltC_3
Stress response, and Proteasome complex: hslR, CRL13723.1, dnaK_1, clpP, clpX, clpS, hslV, hslU, hrcA, grpE, hslO, dnaJ, dnaK_2, lon, clpB, groL, groS, clpA
Mixed, incl. Glycosyl transferase family 2, and Cellular polysaccharide biosynthetic process: CRL13799.1, CRL13801.1, CRL13802.1, prfC, CRL13804.1, CRL13809.1, CRL13837.1, CRL13838.1, CRL13839.1, CRL13840.1, CRL13841.1, CRL13856.1, CRL14952.1, CRL14957.1, CRL14958.1, CRL14959.1, CRL14960.1, CRL15071.1, CRL15072.1, CRL15074.1, CRL15426.1, ywqD, CRL15536.1, tuaB_2, pimB_2, CRL15539.1, CRL15540.1, CRL15541.1, CRL15542.1, wbbL, CRL15546.1, tagA, CRL15548.1, CRL15549.1, CRL15756.1, CRL15808.1, CRL15927.1, CRL16050.1, CRL16080.1, CRL16145.1, CRL16146.1, CRL16531.1, CRL16662.1, gltC_3
Mixed, incl. Glycosyl transferase family 2, and Cellular polysaccharide biosynthetic process: CRL13809.1, CRL13837.1, CRL13838.1, CRL13839.1, CRL13840.1, CRL13841.1, CRL13856.1, CRL14952.1, CRL14957.1, CRL14958.1, CRL14959.1, CRL14960.1, CRL15071.1, CRL15072.1, CRL15074.1, CRL15426.1, ywqD, CRL15536.1, tuaB_2, pimB_2, CRL15539.1, CRL15540.1, CRL15541.1, CRL15542.1, wbbL, CRL15546.1, tagA, CRL15548.1, CRL15549.1, CRL15756.1, CRL15808.1, CRL15927.1, CRL16050.1, CRL16080.1, CRL16145.1, CRL16146.1, CRL16531.1, CRL16662.1, gltC_3
Mixed, incl. Glycosyl transferase family 2, and Methyltransferase FkbM: CRL13837.1, CRL13838.1, CRL13839.1, CRL13840.1, CRL13841.1, CRL13856.1, CRL14952.1, CRL14960.1, CRL15426.1, CRL15808.1, CRL15927.1, CRL16050.1, CRL16145.1, CRL16146.1, CRL16531.1, CRL16662.1, gltC_3
Glycosyl transferase family 2, and Methyltransferase FkbM: CRL13837.1, CRL13838.1, CRL13839.1, CRL13840.1, CRL13841.1, CRL14952.1, CRL15426.1, CRL15808.1, CRL16050.1, CRL16531.1
Glycosyl transferase family 2, and Methyltransferase FkbM: CRL13837.1, CRL13838.1, CRL13839.1, CRL13840.1, CRL13841.1
Stress response, and Proteasome complex: CRL13723.1, dnaK_1, hslV, hslU, hrcA, grpE, dnaJ, dnaK_2, lon, clpB, groL, groS
Mixed, incl. Putative rhamnosyl transferase, and Cro/C1-type helix-turn-helix domain: CRL13856.1, CRL14960.1, CRL16145.1, CRL16146.1, CRL16662.1
Protein folding chaperone, and Proteasome complex: hslV, hslU, dnaJ, dnaK_2, groL, groS
Mixed, incl. Glycosyl transferase family 2, and SGNH hydrolase superfamily: CRL15071.1, CRL15072.1, CRL15074.1, ywqD, CRL15536.1, tuaB_2, pimB_2, CRL15539.1, CRL15540.1, CRL15541.1, CRL15542.1, wbbL, CRL15546.1, tagA, CRL15548.1, CRL15549.1
SGNH hydrolase superfamily, and Cellular polysaccharide biosynthetic process: ywqD, CRL15536.1, tuaB_2, pimB_2, CRL15539.1, CRL15540.1, CRL15541.1, CRL15542.1, wbbL, CRL15546.1, tagA
SGNH hydrolase superfamily, and Lactone biosynthetic process: CRL15539.1, CRL15540.1, CRL15541.1, CRL15542.1, wbbL
Mixed, incl. Translation release factor activity, codon specific, and Glycosyl transferase family 2: CRL13799.1, CRL13801.1, CRL13802.1, prfC, CRL13804.1
Mixed, incl. WGR domain, and L-alanine metabolic process: lysDH, CRL16341.1, CRL16343.1, CRL16344.1, ompR_4
Mixed, incl. Glycerolipid metabolism, and DeoR-type HTH domain: glpD_1, glpR_1, plsX, glpK, CRL15312.1, plsY, CRL15315.1, CRL15316.1, CRL15318.1, CRL15363.1, ftsE, CRL15365.1, CRL15366.1, CRL15367.1, plsB, glpQ, CRL16351.1, CRL16352.1
Glycerolipid metabolism, and DeoR-type HTH domain: glpD_1, glpR_1, plsX, glpK, plsY, CRL15366.1, plsB, glpQ
Mixed, incl. Short C-terminal domain, and Uracil-DNA glycosylase family 4: CRL15312.1, CRL15315.1, CRL15316.1, CRL15318.1, CRL16351.1, CRL16352.1
Mixed, incl. RTX calcium-binding nonapeptide repeat (4 copies), and ABC transporter transmembrane region: CRL13489.1, CRL13766.1, hlyA_1, cya_1, CRL14485.1, CRL14486.1, CRL14487.1, CRL14488.1, CRL14489.1, CRL14490.1, CRL14491.1, CRL14492.1, CRL14493.1, CRL14494.1, CRL14495.1, CRL14496.1, CRL14497.1, CRL14498.1, CRL14499.1, CRL14500.1, CRL14501.1, CRL14502.1, hlyA_2, prcA, CRL14635.1, rsaA, prsD_1, prsE_1, CRL14719.1, prsD_2, prsE_2, prsE_3, hlyB_1, CRL15257.1, CRL15258.1, prtC, CRL16025.1, bcr_2, prtB, hlyA_3, apxIA_2, hlyA_4, viuB, CRL16526.1, hlyA_5, hlyD, apxIB, hlyB_2
Mixed, incl. RTX calcium-binding nonapeptide repeat (4 copies), and ABC transporter transmembrane region: CRL13489.1, CRL13766.1, hlyA_1, cya_1, hlyA_2, prcA, CRL14635.1, rsaA, prsD_1, prsE_1, CRL14719.1, prsD_2, prsE_2, prsE_3, hlyB_1, CRL15257.1, CRL15258.1, prtC, CRL16025.1, bcr_2, prtB, hlyA_3, apxIA_2, hlyA_4, viuB, CRL16526.1, hlyA_5, hlyD, apxIB, hlyB_2
Mixed, incl. RTX calcium-binding nonapeptide repeat (4 copies), and ABC transporter transmembrane region: CRL13489.1, hlyA_1, hlyA_2, prcA, rsaA, prsD_1, prsE_1, CRL14719.1, prsD_2, prsE_2, prsE_3, hlyB_1, CRL15257.1, CRL15258.1, prtC, hlyA_3, apxIA_2, hlyA_4, viuB, CRL16526.1, hlyA_5, hlyD, apxIB, hlyB_2
RTX calcium-binding nonapeptide repeat (4 copies), and Domain of unknown function (DUF4214): hlyA_1, hlyA_2, prcA, rsaA, prsD_1, prsE_1, CRL14719.1, prsD_2, prsE_2, hlyA_3, apxIA_2, hlyA_4, CRL16526.1, hlyA_5
